Indole alkaloid biosynthesis - Elaeis guineensis (African oil palm)
KEGG pathway egu00901
Organism: Elaeis guineensis (African oil palm) (Eukaryotes > Plants > Monocots > Palm family)
Genes are placed on KEGG's reference pathway by orthology. The organism may not use every step.
Class: Metabolism > Biosynthesis of other secondary metabolites

Reactions
Vindoline + Catharanthine <=> 3',4'-Anhydrovinblastine (R05858). Catalysed by peroxidase PRX1: 105038037, 105051975, 105051976.
L-Tryptophan => Tryptamine. L-Tryptophan <=> Tryptamine + CO2 (R00685, EC 4.1.1.105, 4.1.1.28). Catalysed by aromatic-L-amino-acid/L-tryptophan decarboxylase: 105032787, 105043195, 105049782, 105052686, 140855473, 140855474, 140855475, 140855476.
